Caprolactam degradation - Fuscovulum ytuae
KEGG pathway fyt00930
Organism: Fuscovulum ytuae (Prokaryotes > Bacteria > Alphaproteobacteria > Fuscovulum)
Genes are placed on KEGG's reference pathway by orthology. The organism may not use every step.
Only part of this genome's gene assignments is listed here.
Class: Metabolism > Xenobiotics biodegradation and metabolism

[Reactions]
  epsilon-Caprolactone => 6-Hydroxyhexanoic acid. epsilon-Caprolactone + H2O <=> 6-Hydroxyhexanoic acid (R03751, EC 3.1.1.17). Catalysed by gluconolactonase: QF092_19355.
  5-Carboxy-2-pentenoyl-CoA => (3S)-3-Hydroxyadipyl-CoA. 5-Carboxy-2-pentenoyl-CoA + H2O <=> (3S)-3-Hydroxyadipyl-CoA (R06942, EC 4.2.1.17). Catalysed by enoyl-CoA hydratase: QF092_08645; 3-hydroxyacyl-CoA dehydrogenase / enoyl-CoA hydratase / 3-hydroxybutyryl-CoA epimerase: QF092_09685.
  (3S)-3-Hydroxyadipyl-CoA => 3-Oxoadipyl-CoA. (3S)-3-Hydroxyadipyl-CoA + NAD+ <=> 3-Oxoadipyl-CoA + NADH + H+ (R06941, EC 1.1.1.35). Catalysed by 3-hydroxyacyl-CoA dehydrogenase / enoyl-CoA hydratase / 3-hydroxybutyryl-CoA epimerase: QF092_09685.
  Cyclohexane => Cyclohexanol. Cyclohexane + Oxygen + NADH + H+ <=> Cyclohexanol + NAD+ + H2O (R06945, EC 1.14.15.3). Catalysed by alkane 1-monooxygenase: QF092_00120, QF092_13095.
